EMBL GEMs Polaribacter dokdonensis DSW 5: Nitrogen metabolism
Organism: Polaribacter dokdonensis DSW 5
4 reactions and 2 genes.
The model file names no subsystems; reactions are grouped by the subsystem or pathway that their identifiers have in BiGG, VMH, KEGG or MetaCyc, so a group may be only a fragment of its pathway.

1. GLYCL 2 (GLYCL_2), EC 2.1.2.10
   CO2 + 5,10-Methylenetetrahydrofolate + NADH + Ammonium -> Glycine + NAD+ + 5,6,7,8-Tetrahydrofolate  (cytosol)
   Genes: WP_053974620.1

2. Carboxylic acid dissociation (H2CO3D)
   CO2 + H2O <-> Carbonic acid  (cytosol)
   Genes: WP_053973749.1

3. Nitrite Reductase (Ubiquinole-8, periplasm) (NTRIR3pp)
   3 Ubiquinol-8 [cytosol] + 2 H+ [periplasm] + Nitrite [periplasm] -> 3 Ubiquinone-8 [cytosol] + 2 H2O [periplasm] + Ammonium [periplasm]

4. Nitrite Reductase (Menaquinole-8, periplasm) (NTRIR4pp)
   3 Menaquinol 8 [cytosol] + 2 H+ [periplasm] + Nitrite [periplasm] -> 3 Menaquinone 8 [cytosol] + 2 H2O [periplasm] + Ammonium [periplasm]

Genes: WP_053974620.1, WP_053973749.1